Sulfur metabolism - Pseudoalteromonas distincta
KEGG pathway pdv00920
Organism: Pseudoalteromonas distincta (Prokaryotes > Bacteria > other Gammaproteobacteria > Pseudoalteromonas)
Genes are placed on KEGG's reference pathway by orthology. The organism may not use every step.
Class: Metabolism > Energy metabolism

[Assimilatory sulfate reduction, sulfate => H2S (module M00176, complete in this genome)]
1) Sulfate <=> Adenylyl sulfate. ATP + Sulfate <=> Diphosphate + Adenylyl sulfate (R00529, EC 2.7.7.4). Catalysed by sulfate adenylyltransferase subunit 1: cysN (FFU37_16725); sulfate adenylyltransferase subunit 2: cysD (FFU37_16730).
2) Adenylyl sulfate => 3'-Phosphoadenylyl sulfate. ATP + Adenylyl sulfate <=> ADP + 3'-Phosphoadenylyl sulfate (R00509, EC 2.7.1.25). Catalysed by adenylylsulfate kinase: cysC (FFU37_16715).
3) 3'-Phosphoadenylyl sulfate => Sulfite. Thioredoxin + 3'-Phosphoadenylyl sulfate <=> Thioredoxin disulfide + Sulfite + Adenosine 3',5'-bisphosphate (R02021, EC 1.8.4.8). Catalysed by phosphoadenosine phosphosulfate reductase: FFU37_16230.
4) Sulfite <=> Hydrogen sulfide. Hydrogen sulfide + 3 NADP+ + 3 H2O <=> Sulfite + 3 NADPH + 3 H+ (R00858, EC 1.8.1.2). Catalysed by sulfite reductase (NADPH) flavoprotein alpha-component: FFU37_16220; sulfite reductase (NADPH) hemoprotein beta-component: cysI (FFU37_16225).

[Cysteine biosynthesis, serine => cysteine (module M00021, complete in this genome)]
1) L-Serine => O-Acetyl-L-serine. L-Serine + Acetyl-CoA <=> O-Acetyl-L-serine + CoA (R00586, EC 2.3.1.30). Catalysed by serine O-acetyltransferase: cysE (FFU37_02455).
2) O-Acetyl-L-serine + Hydrogen sulfide => L-Cysteine. O-Acetyl-L-serine + Hydrogen sulfide <=> L-Cysteine + Acetate (R00897, EC 2.5.1.47). Catalysed by cysteine synthase: cysK (FFU37_04515).

[Further reactions]
3'-Phosphoadenylyl sulfate => Adenylyl sulfate. 3'-Phosphoadenylyl sulfate + H2O <=> Adenylyl sulfate + Orthophosphate (R00508, EC 3.1.3.7). Catalysed by 3'(2'), 5'-bisphosphate nucleotidase: cysQ (FFU37_14160), cysQ (FFU37_16710).
O-Succinyl-L-homoserine + Hydrogen sulfide => Succinate + L-Homocysteine. O-Succinyl-L-homoserine + Hydrogen sulfide <=> L-Homocysteine + Succinate (R01288, EC 2.5.1.48). Catalysed by cystathionine gamma-synthase: metB (FFU37_00535).
Thiosulfate => Sulfite. Thiosulfate + Cyanide ion <=> Sulfite + Thiocyanate (R01931, EC 2.8.1.1). Catalysed by thiosulfate/3-mercaptopyruvate sulfurtransferase: FFU37_13125; thiosulfate sulfurtransferase: glpE (FFU37_11700); thiosulfate sulfurtransferase: FFU37_14385.
L-Homoserine => O-Succinyl-L-homoserine. Succinyl-CoA + L-Homoserine <=> CoA + O-Succinyl-L-homoserine (R01777, EC 2.3.1.46). Catalysed by homoserine O-acetyltransferase/O-succinyltransferase: FFU37_15880; homoserine O-succinyltransferase/O-acetyltransferase: metA (FFU37_11070).

[Modules complete in this genome]
Cysteine biosynthesis, serine => cysteine (M00021)
Assimilatory sulfate reduction, sulfate => H2S (M00176)
